Organism: Glaucidium brasilianum. Proteins placed by automatic annotation (unreviewed entries).

Member: phosphoenolpyruvate carboxykinase (GTP) (EC 4.1.1.32). Genes: Pck1 (GLABRA_R01645, A0A7L0RCZ4)
  oxaloacetate + GTP = phosphoenolpyruvate + GDP + CO2 [RHEA:10388]
  L-seryl-[protein] + GTP = O-phospho-L-seryl-[protein] + GDP + H(+) [RHEA:64020]
Member: fructose-bisphosphatase (EC 3.1.3.11). Genes: Fbp1 (GLABRA_R05676, A0A7L0S379), Fbp2 (GLABRA_R05677, A0A7L0S3P4)
  beta-D-fructose 1,6-bisphosphate + H2O = beta-D-fructose 6-phosphate + phosphate [RHEA:11064]
Member: glucose-6-phosphatase (EC 3.1.3.9). Genes: G6pc2 (GLABRA_R01748, A0A7L0RIN7), G6pc (GLABRA_R01810, A0A7L0S2H4)
  D-glucose 6-phosphate + H2O = D-glucose + phosphate [RHEA:16689]
Member: triose-phosphate isomerase (EC 5.3.1.1); methylglyoxal synthase (EC 4.2.3.3). Genes: Tpi1 (GLABRA_R07486, A0A7L0RNL4)
  D-glyceraldehyde 3-phosphate = dihydroxyacetone phosphate [RHEA:18585]
  dihydroxyacetone phosphate = methylglyoxal + phosphate [RHEA:17937]

Pathway: gluconeogenesis (carbohydrate biosynthesis) in Glaucidium brasilianum.
